A KEGG organism pathway
Organism: Flavobacterium cyclinae (Prokaryotes > Bacteria > Bacteroidota > Flavobacterium)
Projected from a reference pathway through KEGG orthologs, so not all of it need apply to this organism.

[Reactions]
L-Tyrosine <=> 3-(4-Hydroxyphenyl)pyruvate. L-Tyrosine + 2-Oxoglutarate <=> 3-(4-Hydroxyphenyl)pyruvate + L-Glutamate (R00734, EC 2.6.1.1, 2.6.1.9). Catalysed by aspartate aminotransferase: LOS86_10185, LOS86_02375; histidinol-phosphate aminotransferase: hisC (LOS86_07055).

Name of this pathway: Novobiocin biosynthesis - Flavobacterium cyclinae
KEGG pathway fcc00401
Class: Metabolism > Biosynthesis of other secondary metabolites
